AMP biosynthesis via de novo pathway in Pusillibacter faecalis

Class: Purine metabolism. Proteins placed by automatic annotation (unreviewed entries).

Sub-pathway: AMP from IMP
Step 1 of 2: adenylosuccinate synthase (EC 6.3.4.4). Genes: purA (MM59RIKEN_19110, A0A810QEK9)
  IMP + L-aspartate + GTP = N(6)-(1,2-dicarboxyethyl)-AMP + GDP + phosphate + 2 H(+) [RHEA:15753]
Step 2 of 2: adenylosuccinate lyase (EC 4.3.2.2). Genes: MM59RIKEN_19100 (A0A810QG77)
  N(6)-(1,2-dicarboxyethyl)-AMP = fumarate + AMP [RHEA:16853]
  (2S)-2-[5-amino-1-(5-phospho-beta-D-ribosyl)imidazole-4-carboxamido]succinate = 5-amino-1-(5-phospho-beta-D-ribosyl)imidazole-4-carboxamide + fumarate [RHEA:23920]
